EMBL GEMs Bacteroides paurosaccharolyticus JCM 15092: Pyrimidine metabolism
Organism: Bacteroides paurosaccharolyticus JCM 15092
3 reactions and 3 genes.
The model file names no subsystems; reactions are grouped by the subsystem or pathway that their identifiers have in BiGG, VMH, KEGG or MetaCyc, so a group may be only a fragment of its pathway.

1. DCMP deaminase (DCMPDA), EC 3.5.4.12
   DCMP + H+ + H2O <-> DUMP + Ammonium  (cytosol)
   Genes: WP_024994698.1

2. ITP:cytidine 5'-phosphotransferase (ITCY), EC 2.7.1.48
   Cytidine + ITP -> CMP + H+ + IDP  (cytosol)
   Genes: WP_024994071.1

3. Uridine kinase (ITP:Uridine) (URIK3), EC 2.7.1.48
   ITP + Uridine -> H+ + IDP + UMP  (cytosol)
   Genes: WP_024993175.1 or WP_024994071.1

Genes: WP_024994698.1, WP_024994071.1, WP_024993175.1